Organism: Penicillium polonicum. Proteins placed by automatic annotation (unreviewed entries).

Sub-pathway: malonyl-CoA from acetyl-CoA
Step 1 of 1: biotin carboxylase (EC 6.3.4.14); acetyl-CoA carboxylase (EC 6.4.1.2). Genes: PENPOL_c001G06790 (A0A1V6P3F6)
  N(6)-biotinyl-L-lysyl-[protein] + hydrogencarbonate + ATP = N(6)-carboxybiotinyl-L-lysyl-[protein] + ADP + phosphate + H(+) [RHEA:13501]
  hydrogencarbonate + acetyl-CoA + ATP = malonyl-CoA + ADP + phosphate + H(+) [RHEA:11308]

Pathway: malonyl-CoA biosynthesis (lipid metabolism) in Penicillium polonicum.
